Nitrogen metabolism - Acetobacter sp. JWB
KEGG pathway acet00910
Organism: Acetobacter sp. JWB (Prokaryotes > Bacteria > Alphaproteobacteria > Acetobacter)
Derived from the reference map by orthology, which does not show that the pathway is active here.
Class: Metabolism > Energy metabolism

Reactions:
* Nitric oxide => Nitrous oxide. 2 Nitric oxide + 2 Ferrocytochrome c + 2 H+ <=> Nitrous oxide + 2 Ferricytochrome c + H2O (R00294, EC 1.7.2.5). Catalysed by nitric oxide reductase subunit B: DS739_13820.
* Nitrite => Ammonia. Ammonia + 3 NAD+ + 2 H2O <=> Nitrite + 3 NADH + 3 H+ (R00787, EC 1.7.1.15). Catalysed by nitrite reductase (NADH) large subunit: nirD (DS739_13550).
* Ammonia => L-Glutamine. ATP + L-Glutamate + Ammonia <=> ADP + Orthophosphate + L-Glutamine (R00253, EC 6.3.1.2). Catalysed by glutamine synthetase: glnA (DS739_03130).
* L-Glutamate <=> Ammonia. L-Glutamate + NADP+ + H2O <=> 2-Oxoglutarate + Ammonia + NADPH + H+ (R00248, EC 1.4.1.13). Catalysed by glutamate synthase (NADPH) large chain: DS739_10085; glutamate synthase (NADPH) small chain: DS739_10090.
* L-Glutamine => L-Glutamate. 2 L-Glutamate + NADP+ <=> L-Glutamine + 2-Oxoglutarate + NADPH + H+ (R00114, EC 1.4.1.13). Catalysed by glutamate synthase (NADPH) large chain: DS739_10085; glutamate synthase (NADPH) small chain: DS739_10090.
* CO2 => HCO3-. HCO3- + H+ <=> CO2 + H2O (R10092, EC 4.2.1.1). Catalysed by carbonic anhydrase: DS739_03420.
* 2-Nitropropane => Nitrite. Ethylnitronate + Oxygen + Reduced FMN <=> Acetaldehyde + Nitrite + FMN + H2O (R00025, EC 1.13.12.16). Catalysed by nitronate monooxygenase: DS739_07835.
* Formamide => Ammonia + Formate. Formamide + H2O <=> Formate + Ammonia (R00524, EC 3.5.1.49). Catalysed by formamidase: DS739_00835.

Other genes on the map:
* DS739_13540: NarK/NasA family nitrate transporter [K02575]
